4 hydroxyphenylacetate catabolism in Micromonospora peucetia DSM 43363
Subsystem of EMBL GEMs Micromonospora peucetia DSM 43363, a genome-scale metabolic model of Micromonospora peucetia DSM 43363. It holds 5 reactions and 4 genes.
The model file names no subsystems; reactions are grouped by the subsystem or pathway that their identifiers have in BiGG, VMH, KEGG or MetaCyc, so a group may be only a fragment of its pathway.

1. 4 hydroxyphenylacetate 3 monooxygenase FADH2, EC 1.14.14.9
   FADH2 + O2 + 4-Hydroxyphenylacetate => FAD + H2O + 3-4-Dihydroxyphenylacetate  (cytosol)
   Genes: WP_091630272.1

2. 3 4 dihydroxyphenylacetate 2 3 dioxygenase, EC 1.13.11.15
   O2 + 3-4-Dihydroxyphenylacetate => H+ + 2-Hydroxy-5-carboxymethylmuconate-Semialdehyde  (cytosol)

3. 5 carboxymethyl 2 hydroxymuconate delta isomerase, EC 5.3.3.10
   5-Carboxymethyl-2-hydroxymuconate => 5-Carboxy-2-oxohept-3-enedioate  (cytosol)

4. 5 carboxy 2 oxohept 3 enedioate decarboxylation
   H+ + 5-Carboxy-2-oxohept-3-enedioate => CO2 + 2-Hydroxyhepta-2-4-dienedioate  (cytosol)
   Genes: WP_091621157.1 or WP_091633960.1

5. 4 hydroxyphenylacetate 3 monooxygenase nadh, EC 1.14.14.9
   H+ + NADH + O2 + 4-Hydroxyphenylacetate => H2O + NAD+ + 3-4-Dihydroxyphenylacetate  (cytosol)
   Genes: WP_091630272.1 or WP_091630447.1 or (WP_091630272.1 and WP_091630447.1)

Genes: WP_091630272.1, WP_091630447.1, WP_091621157.1, WP_091633960.1